Lipids in Marinobacterium stanieri DSM 7027
Subsystem of EMBL GEMs Marinobacterium stanieri DSM 7027, a genome-scale metabolic model of Marinobacterium stanieri DSM 7027. It holds 6 reactions and 5 genes.
The model file names no subsystems; reactions are grouped by the subsystem or pathway that their identifiers have in BiGG, VMH, KEGG or MetaCyc, so a group may be only a fragment of its pathway.

1. Acetyl CoA C acyltransferase  decanoyl CoA (ACACT5r_1), EC 2.3.1.16
   Acetyl-CoA + Decanoyl CoA <=> 3-Oxododecanoyl-CoA + CoA  (cytosol)
   Genes: WP_076460132.1

2. Acetyl CoA C acyltransferase  dodecanoyl CoA (ACACT6r_1)
   Acetyl-CoA + Dodecanoyl CoA n C120CoA <=> 3-Oxotetradecanoyl-CoA + CoA  (cytosol)
   Genes: WP_076460132.1

3. Acyl CoA dehydrogenase  2 methylbutnoyl CoA (ACOAD20), EC 1.3.99.2
   O2 + 2 2-Methylbutanoyl-CoA => 2 H2O + 2 Trans-2-Methylbut-2-enoyl-CoA  (cytosol)
   Genes: WP_076460887.1

4. Acyl CoA dehydrogenase  decanoyl CoA (ACOAD4_1), EC 1.1.1, 1.3.99.3
   NAD+ + Decanoyl CoA <=> Trans-Dec-2-enoyl-CoA + H+ + NADH  (cytosol)
   Genes: WP_010322023.1 or WP_076462261.1

5. Acyl CoA dehydrogenase  dodecanoyl CoA (ACOAD5_1)
   NAD+ + Dodecanoyl CoA n C120CoA <=> H+ + NADH + Trans Dodec 2 enoyl CoA  (cytosol)
   Genes: WP_010322023.1 or WP_076462261.1

6. 3 hydroxyacyl CoA dehydrogenase (HACOADr)
   NAD+ + 3-Hydroxy-2-methylpropanoate => H+ + NADH + S Methylmalonate semialdehyde  (cytosol)
   Genes: WP_076462265.1